Ascorbate and aldarate metabolism - Bacteroides salyersiae
KEGG pathway bsal00053
Organism: Bacteroides salyersiae (Prokaryotes > Bacteria > Bacteroidota > Bacteroides)
Projected from a reference pathway through KEGG orthologs, so not all of it need apply to this organism.
Only part of this genome's gene assignments is listed here.
Class: Metabolism > Carbohydrate metabolism

[UDP-GlcA/GalA biosynthesis, UDP-Glc => UDP-GlcA => UDP-GalA (module M00999, complete in this genome)]
(1) UDP-glucose => UDP-glucuronate. UDP-glucose + H2O + 2 NAD+ <=> UDP-glucuronate + 2 NADH + 2 H+ (R00286, EC 1.1.1.22). Catalysed by UDPglucose 6-dehydrogenase: K6V25_12915, K6V25_15385.
(2) UDP-glucuronate <=> UDP-D-galacturonate (R01385, EC 5.1.3.6). Catalysed by UDP-glucuronate 4-epimerase: K6V25_12910, K6V25_13660.

[Further reactions]
- L-Ribulose 5-phosphate <=> D-Xylulose 5-phosphate (R05850, EC 5.1.3.4). Catalysed by L-ribulose-5-phosphate 4-epimerase: K6V25_11875.
- L-Galactono-1,5-lactone => L-Galactonate. L-Galactono-1,5-lactone + H2O <=> L-Galactonate (R12155, EC 3.1.1.-). Catalysed by L-galactono-1,5-lactonase: K6V25_08440.
- L-Galactonate => D-Tagaturonate. L-Galactonate + NAD+ <=> D-Tagaturonate + NADH + H+ (R12146, EC 1.1.1.414). Catalysed by L-galactonate 5-dehydrogenase: K6V25_08490.

[Modules complete in this genome]
- UDP-GlcA/GalA biosynthesis, UDP-Glc => UDP-GlcA => UDP-GalA (M00999)
